Homologous recombination - Deinococcus rubellus
KEGG pathway drb03440
Organism: Deinococcus rubellus (Prokaryotes > Bacteria > Deinococcota > Deinococcus)
Derived from the reference map by orthology, which does not show that the pathway is active here.
Class: Genetic Information Processing > Replication and repair

Genes:
  N0D28_06225: DHH family phosphoesterase [K07462; EC 3.1.-.-]
  ssb (N0D28_02555): single-stranded DNA-binding protein [K03111]
  recF (N0D28_08650): DNA replication and repair protein RecF [K03629]
  recO (N0D28_11700): DNA repair protein RecO [K03584]
  recR (N0D28_04695): recombination mediator RecR [K06187]
  recA (N0D28_13135): recombinase RecA [K03553]
  polA (N0D28_07995): DNA polymerase I [K02335; EC 2.7.7.7]
  ruvA (N0D28_05085): Holliday junction branch migration protein RuvA [K03550]
  ruvB (N0D28_05425): Holliday junction branch migration DNA helicase RuvB [K03551; EC 5.6.2.4]
  ruvC (N0D28_01715): crossover junction endodeoxyribonuclease RuvC [K01159; EC 3.1.21.10]
  N0D28_06145: ATP-dependent DNA helicase RecG [K03655; EC 5.6.2.4]
  recG (N0D28_12085): ATP-dependent DNA helicase RecG [K03655; EC 5.6.2.4]
  N0D28_12720: ATP-dependent RecD-like DNA helicase [K03581; EC 3.1.11.5]
  dnaE (N0D28_02375): DNA polymerase III subunit alpha [K02337; EC 2.7.7.7]
  dnaN (N0D28_01830): DNA polymerase III subunit beta [K02338; EC 2.7.7.7]
  dnaX (N0D28_05625): DNA polymerase III subunit gamma/tau [K02343; EC 2.7.7.7]
  holA (N0D28_08850): DNA polymerase III subunit delta [K02340; EC 2.7.7.7]
  N0D28_12750: 3'-5' exonuclease [K02342; EC 2.7.7.7]
  priA (N0D28_08800): primosomal protein N' [K04066; EC 5.6.2.4]
